EMBL GEMs Streptomyces virginiae NRRL ISP 5094: genome-scale metabolic model of Streptomyces virginiae NRRL ISP 5094
Built automatically with CarveMe from the RefSeq genome (Machado et al. 2018, PMID 30192979).

The model has 1801 reactions, 1262 metabolites and 1047 genes. Metabolites by compartment: cytosol 852, periplasm 218, extracellular space 192.
The model file names no subsystems; reactions are grouped by the subsystem or pathway that their identifiers have in BiGG, VMH, KEGG or MetaCyc, so a group may be only a fragment of its pathway.

Subsystems (reactions, genes):
- Exchange and demand reactions: 195, 0
- Transport, Inner Membrane: 138, 72
- Cofactor and Prosthetic Group Biosynthesis: 138, 132
- Nucleotide Salvage Pathway: 108, 77
- Glycerophospholipid metabolism: 106, 23
- Cell Envelope Biosynthesis: 105, 56
- Alternate Carbon Metabolism: 93, 106
- Transport: 91, 82
- Transport, Outer Membrane Porin: 86, 2
- Membrane Lipid Metabolism: 51, 37
- Arginine and proline metabolism: 39, 41
- Transport, extracellular: 34, 19
- Inorganic Ion Transport and Metabolism: 33, 27
- Murein Recycling: 23, 16
- Valine, leucine, and isoleucine metabolism: 21, 22
- Purine and Pyrimidine Biosynthesis: 20, 26
- Tyrosine, Tryptophan, and Phenylalanine Metabolism: 20, 27
- Reactions with no subsystem: 20, 15
- Methionine Metabolism: 19, 15
- Glycolysis / Gluconeogenesis: 19, 34
- Oxidative Phosphorylation: 19, 33
- Histidine metabolism: 16, 18
- Transport, Outer Membrane: 15, 2
- Threonine and Lysine Metabolism: 13, 23
- Nitrogen metabolism: 12, 13
- Membrane Metabolism: 12, 6
- Folate Metabolism: 12, 14
- Carbohydrates and related molecules: 11, 6
- Citric Acid Cycle: 11, 19
- Fatty Acid Metabolism: 11, 9
- Murein Biosynthesis: 11, 7
- Vitamins and Cofactor Biosynthesis: 10, 8
- Glycine and Serine Metabolism: 10, 16
- Pyruvate metabolism: 9, 9
- Pentose phosphate pathway: 9, 11
- Anaplerotic Reactions: 8, 9
- Cysteine Metabolism: 7, 14
- Alanine and Aspartate Metabolism: 7, 15
- Redox Metabolism: 7, 9
- Amino acids and related molecules: 7, 6
- Phosphate and sulfur: 7, 1
- PHAs Metabolism: 6, 1
- Aromatic Compounds Degradation, B Ketoadipate pathway: 6, 3
- Lipids: 6, 7
- Sulfur metabolism: 6, 4
- Lysine metabolism: 6, 7
- Aromatic Compound degradation: 6, 4
- Fatty acid activation: 6, 7
- Central Metabolism: 6, 11
- Glutamate metabolism: 6, 8
- Tyrosine metabolism: 5, 6
- Nucleotides and nucleic acids: 5, 2
- Valine, leucine and isoleucine degradation: 5, 4
- Glyoxylate Metabolism: 5, 4
- TCA cycle: 4, 4
- Amino Acid Metabolism: 4, 6
- Other Amino Acid Metabolism: 4, 4
- 4 hydroxyphenylacetate catabolism: 4, 2
- Polyprenyl Metabolism: 4, 1
- Pyrimidine metabolism: 4, 3
- Glycine, serine, alanine, and threonine metabolism: 4, 7
- NAD Metabolism: 4, 3
- Lipopolysaccharide Biosynthesis / Recycling: 4, 0
- Aromatic Acid Breakdown: 3, 2
- Fatty Acid Degradation: 3, 9
- Riboflavin metabolism: 3, 4
- Propanoate metabolism: 3, 8
- Butanoate metabolism: 3, 4
- Nucleotide Metabolism: 3, 4
- Glycerolipid metabolism: 3, 6
- Purine metabolism: 3, 2
- Methylglyoxal Metabolism: 3, 7
- Membrane bioenergetics: 3, 4
- Fructose and mannose metabolism: 3, 5
- Galactose metabolism: 3, 1
- Glyoxylate and dicarboxylate metabolism: 3, 6
- Fatty acid synthesis: 3, 2
- Nucleotides: 2, 3
- Purine synthesis: 2, 1
- Coenzymes and prosthetic groups: 2, 2
- Glycine, serine and threonine metabolism: 2, 3
- Alternate Carbon and Nitrogen source, Amines and Polyamines Metabolism: 2, 2
- Starch and sucrose metabolism: 2, 3
- Folate biosynthesis: 2, 2
- Glucan Metabolism: 2, 3
- Channel-type facilitator: 2, 2
- Laminarine Metabolism: 2, 3
- Sugar Metabolism: 2, 2
- Biomass and maintenance functions: 2, 4
- Gluconeogenesis: 2, 3
- Respiration: 2, 2
- Xylan Metabolism: 2, 2
- Benzoate degradation: 1, 3
- Urea cycle and metabolism of amino groups: 1, 1
- Aminosugars metabolism: 1, 1
- Carbohydrate Metabolism: 1, 0
- Transport of unknown mechanism: 1, 0
- IMP Biosynthesis: 1, 2
- Ubiquinone Biosynthesis: 1, 1
- Secondary transporters: 1, 0
- UTP/CTP de novo Synthesis: 1, 1
- Methane metabolism: 1, 2
- Wood Ljungadhl Pathway: 1, 1
- Iron uptake and metabolism: 1, 0
- Respiratory chain: 1, 2
- One carbon pool by folate: 1, 2
- Putative Transporters: 1, 1
- Calvin cycle/Pentose phosphate pathway: 1, 0
- Glutathione metabolism: 1, 1
- Terpenoid backbone biosynthesis: 1, 1
- Fatty acid elongation: 1, 2
- Photosynthesis: 1, 2
- Inositol phosphate metabolism: 1, 2
- 1 2 Propanediol Catabolism: 1, 1
- Inositol Metabolism: 1, 2
- Energy Metabolism: 1, 1
- Nicotinate and nicotinamide metabolism: 1, 1
- Other: 1, 0
- Nitrite metabolism: 1, 1
- CoA Biosynthesis: 1, 1
- Vitamin B6 metabolism: 1, 2
- Pyridoxine Metabolism: 1, 1
- Alternate Carbon source: 1, 0
- Cofactor Metabolism: 1, 1
- Lipopolysaccharide biosynthesis: 1, 1
- Cofactor and Prosthetic Group Metabolism: 1, 5
- Tryptophan metabolism: 1, 4
- UREA CYCLE: 1, 3

Biomass reaction Biomass reaction: 0.000215957 10-Formyltetrahydrofolate + 0.497466 L-Alanine + 0.000215957 S-Adenosyl-L-methionine + 0.286451 L-Arginine + 0.233442 L-Asparagine + 0.233442 L-Aspartate + 52.4155 ATP + 0.00504062 Calcium + 0.00504062 Chloride + 0.000557809 Coenzyme A + 9.68419e-05 Co2+ + 0.129292 CTP + 0.000686609 Cu2+ + 0.0886878 L-Cysteine + 0.0253397 DATP + 0.0261638 DCTP + 0.0261638 DGTP + 0.0253397 DTTP + 0.000215957 Flavin adenine dinucleotide oxidized + 0.00650293 Fe2+ + 0.00756142 Fe3+ + 0.254849 L-Glutamine + 0.254849 L-Glutamate + 0.59329 Glycine + 0.208303 GTP + 47.0666 H2O + 0.0917461 L-Histidine + 0.281354 L-Isoleucine + 0.189029 Potassium + 0.436303 L-Leucine + 0.332324 L-Lysine + 0.148832 L-Methionine + 0.00840103 Magnesium + 0.000215957 5,10-Methylenetetrahydrofolate + 0.000669178 Mn2+ + 9.68419e-05 Menaquinol 8 + 0.00177318 Nicotinamide adenine dinucleotide + 0.000432883 Nicotinamide adenine dinucleotide phosphate + 0.179414 L-Phenylalanine + 0.214074 L-Proline + 0.000215957 Pyridoxal 5'-phosphate + 0.000215957 Riboflavin + 0.208977 L-Serine + 0.004201 Sulfate + 0.000215957 5,6,7,8-Tetrahydrofolate + 0.000215957 Thiamine diphosphate + 0.245675 L-Threonine + 0.0550478 L-Tryptophan + 0.133541 L-Tyrosine + 0.0968419 Undecaprenyl-diphospho-N-acetylmuramoyl-(N-acetylglucosamine)-L-ala-D-glu-meso-2,6-diaminopimeloyl-D-ala-D-ala + 0.139553 UTP + 0.409798 L-Valine + 0.000330231 Zinc => 52.2462 ADP + 52.2462 H+ + 52.242 Phosphate + 0.749462 Diphosphate